3,4-dihydroxybenzoate biosynthesis in Jiella endophytica

Class: Aromatic compound metabolism. Proteins placed by automatic annotation (unreviewed entries).

Sub-pathway: 3,4-dihydroxybenzoate from 3-dehydroquinate
Step 2 of 2: 3-dehydroshikimate dehydratase (EC 4.2.1.118). Genes: E3C22_05625 (A0A4Y8RMS6)
  3-dehydroshikimate = 3,4-dihydroxybenzoate + H2O [RHEA:24848]
